Glycine, serine, alanine, and threonine metabolism in Ruminococcus faecis ERR1022432
Subsystem of AGORA2 Ruminococcus faecis ERR1022432, a genome-scale metabolic model of Ruminococcus faecis ERR1022432, version 2.01. It holds 12 reactions and 29 genes.

- L-aspartate + ATP → 4-Phospho-L-aspartate + ADP in the cytosol. aspartate kinase, irreversible, encoded by ERR1022432.contigs.RAST.CDS.1721 or ERR1022432.contigs.RAST.CDS.2791 or ERR1022432.contigs.RAST.CDS.5294 or ERR1022432.contigs.RAST.CDS.3409.
- L-Aspartate 4-semialdehyde + NADP+ + phosphate ⇌ 4-Phospho-L-aspartate + H+ + NADPH in the cytosol. aspartate-semialdehyde dehydrogenase (EC 1.2.1.11), encoded by ERR1022432.contigs.RAST.CDS.6082 or ERR1022432.contigs.RAST.CDS.7818. MetaNetX MNXR832.
- L-serine + 5,6,7,8-Tetrahydrofolate ⇌ Glycine + H2O + 5,10-Methylenetetrahydrofolate in the cytosol. Glycine Hydroxymethyltransferase, Reversible (EC 2.1.2.1), encoded by ERR1022432.contigs.RAST.CDS.3491. Rhea 15484; KEGG R00945; MetaNetX MNXR100142.
- L-homoserine + NAD+ ⇌ L-Aspartate 4-semialdehyde + H+ + NADH in the cytosol. homoserine dehydrogenase (NADH) (EC 1.1.1.3), encoded by ERR1022432.contigs.RAST.CDS.5472 or ERR1022432.contigs.RAST.CDS.2792 or ERR1022432.contigs.RAST.CDS.2042 or ERR1022432.contigs.RAST.CDS.3021. MetaNetX MNXR3044.
- L-homoserine + NADP+ ⇌ L-Aspartate 4-semialdehyde + H+ + NADPH in the cytosol. homoserine dehydrogenase (NADPH) (EC 1.1.1.3), encoded by ERR1022432.contigs.RAST.CDS.3021 or ERR1022432.contigs.RAST.CDS.2042 or ERR1022432.contigs.RAST.CDS.5472 or ERR1022432.contigs.RAST.CDS.2792. MetaNetX MNXR3045.
- ATP + L-homoserine → ADP + H+ + O-phosphonato-L-homoserine(2-) in the cytosol. homoserine kinase (EC 2.7.1.39), encoded by ERR1022432.contigs.RAST.CDS.1920 or ERR1022432.contigs.RAST.CDS.7654. Rhea 13988; KEGG R01771; MetaNetX MNXR100737.
- H2O + O-phosphonato-L-homoserine(2-) → phosphate + L-threonine in the cytosol. Threonine Synthase (EC 4.2.3.1), encoded by ERR1022432.contigs.RAST.CDS.5963 or ERR1022432.contigs.RAST.CDS.6084. KEGG R01466; MetaNetX MNXR104846.
- L-threonine → Acetaldehyde + Glycine in the cytosol. Threonine aldolase, encoded by ERR1022432.contigs.RAST.CDS.5809 or ERR1022432.contigs.RAST.CDS.3253.
- NAD+ + L-threonine → L-2-amino-3-oxobutanoic acid + H+ + NADH in the cytosol. L-threonine dehydrogenase (EC 1.1.1.103), encoded by ERR1022432.contigs.RAST.CDS.7000 or ERR1022432.contigs.RAST.CDS.5023. MetaNetX MNXR69968.
- L-threonine → 2-Oxobutanoate + Ammonium in the cytosol. L-Threonine Deaminase (EC 4.3.1.19), encoded by ERR1022432.contigs.RAST.CDS.1385 or ERR1022432.contigs.RAST.CDS.4207. KEGG R00996; MetaNetX MNXR104714.
- 3-Phospho-D-glycerate + NAD+ ⇌ 3-phosphonatooxypyruvate(3-) + H+ + NADH in the cytosol. 3-Phospho-D-glycerateNAD+ 2-oxidoreductase (EC 1.1.1.95), encoded by ERR1022432.contigs.RAST.CDS.3514 or ERR1022432.contigs.RAST.CDS.4142 or ERR1022432.contigs.RAST.CDS.901 or ERR1022432.contigs.RAST.CDS.6415 or ERR1022432.contigs.RAST.CDS.7290 or ERR1022432.contigs.RAST.CDS.2435. MetaNetX MNXR4184.
- 3-phosphonatooxypyruvate(3-) + L-glutamate → 2-Oxoglutarate + O-Phospho-L-serine in the cytosol. Phosphoserine Transaminase (EC 2.6.1.52), encoded by ERR1022432.contigs.RAST.CDS.7289 or ERR1022432.contigs.RAST.CDS.3515. Rhea 14332; KEGG R04173; MetaNetX MNXR103225.

Genes: ERR1022432.contigs.RAST.CDS.6082, ERR1022432.contigs.RAST.CDS.7818, ERR1022432.contigs.RAST.CDS.1721, ERR1022432.contigs.RAST.CDS.2791, ERR1022432.contigs.RAST.CDS.5294, ERR1022432.contigs.RAST.CDS.3409, ERR1022432.contigs.RAST.CDS.3491, ERR1022432.contigs.RAST.CDS.5472, ERR1022432.contigs.RAST.CDS.2792, ERR1022432.contigs.RAST.CDS.2042, ERR1022432.contigs.RAST.CDS.3021, ERR1022432.contigs.RAST.CDS.1920, ERR1022432.contigs.RAST.CDS.7654, ERR1022432.contigs.RAST.CDS.3514, ERR1022432.contigs.RAST.CDS.4142, ERR1022432.contigs.RAST.CDS.901, ERR1022432.contigs.RAST.CDS.6415, ERR1022432.contigs.RAST.CDS.7290, ERR1022432.contigs.RAST.CDS.2435, ERR1022432.contigs.RAST.CDS.7289, ERR1022432.contigs.RAST.CDS.3515, ERR1022432.contigs.RAST.CDS.5809, ERR1022432.contigs.RAST.CDS.3253, ERR1022432.contigs.RAST.CDS.7000, ERR1022432.contigs.RAST.CDS.5023, ERR1022432.contigs.RAST.CDS.1385, ERR1022432.contigs.RAST.CDS.4207, ERR1022432.contigs.RAST.CDS.5963, ERR1022432.contigs.RAST.CDS.6084